Organism: Psittacicella melopsittaci. Proteins placed by automatic annotation (unreviewed entries).

Sub-pathway: GDP-alpha-D-mannose from alpha-D-mannose 1-phosphate (GTP route)
Step 1 of 1: mannose-1-phosphate guanylyltransferase (EC 2.7.7.13). Genes: CJP74_00490 (A0A3A1Y8E9)
  alpha-D-mannose 1-phosphate + GTP + H(+) = GDP-alpha-D-mannose + diphosphate [RHEA:15229]

Pathway: GDP-alpha-D-mannose biosynthesis (nucleotide-sugar biosynthesis) in Psittacicella melopsittaci.
